One subsystem of EMBL GEMs Salinimicrobium terrae DSM 17865, a genome-scale metabolic model of Salinimicrobium terrae DSM 17865: 3 reactions and 3 genes.
The model file names no subsystems; reactions are grouped by the subsystem or pathway that their identifiers have in BiGG, VMH, KEGG or MetaCyc, so a group may be only a fragment of its pathway.

1. Adenylate kinase (Inorganic triphosphate), EC 2.7.4.3
   AMP + Inorganic triphosphate <-> ADP + Diphosphate  (cytosol)
   Genes: WP_083961692.1

2. CTP synthase  NH3, EC 6.3.4.2
   ATP + Ammonium + UTP -> ADP + CTP + 2 H+ + Phosphate  (cytosol)
   Genes: WP_029035003.1

3. 5-Methylcytosine aminohydrolase, EC 3.5.4.1
   H+ + H2O + 5-Methylcytosine <-> Ammonium + Thymine  (cytosol)
   Genes: WP_029034446.1

Genes: WP_083961692.1, WP_029035003.1, WP_029034446.1

Subsystem: Nucleotide Metabolism